Carbohydrate-active enzymes of one genome, by CAZy family (locus or protein name [GenBank protein]).
Glycoside Hydrolases (GH) in 29 proteins; GlycosylTransferases (GT) in 15 proteins; Carbohydrate Esterases (CE) in 1 proteins; Carbohydrate-Binding Modules (CBM) in 6 proteins

GH2
  QIU19_14595 (fragment) [WGU68410.1]
  QIU19_14600 (fragment) [WGU68411.1]
GH18
  QIU19_08765 (fragment) [WGU67625.1]
  QIU19_08760 (fragment) [WGU67624.1]
GH20
  QIU19_05970 (fragment) [WGU69283.1]
  QIU19_14145 (fragment) [WGU68355.1]
  QIU19_01280 (fragment) [WGU68650.1]
  QIU19_14150 (fragment) [WGU68356.1]
  QIU19_05975 (fragment) [WGU69284.1]
GH23+CBM50
  QIU19_13075 [WGU68190.1]
GH24
  QIU19_00510 [WGU68550.1]
GH29
  QIU19_10760 (fragment) [WGU67882.1]
  QIU19_13820 (fragment) [WGU68310.1]
  QIU19_13835 (fragment) [WGU68312.1]
  QIU19_08830 [WGU67636.1]
  QIU19_13830 (fragment) [WGU68311.1]
  QIU19_10755 (fragment) [WGU69533.1]
GH30
  QIU19_11980 (fragment) [WGU68048.1]
  QIU19_11985 (fragment) [WGU68049.1]
GH31
  QIU19_01535 (fragment) [WGU68686.1]
  QIU19_01530 (fragment) [WGU68685.1]
GH31+CBM32
  QIU19_01525 (fragment) [WGU68684.1]
GH73
  QIU19_13590 [WGU68279.1]
GH109
  QIU19_03475 (fragment) [WGU68960.1]
GH110
  QIU19_11390 (fragment) [WGU67990.1]
  QIU19_11380 (fragment) [WGU67988.1]
  QIU19_11385 (fragment) [WGU67989.1]
GH123
  QIU19_13025 (fragment) [WGU68184.1]
  QIU19_13030 (fragment) [WGU68185.1]
GT2
  QIU19_12980 [WGU69541.1]
  QIU19_12805 (fragment) [WGU68154.1]
  QIU19_03165 (fragment) [WGU68923.1]
  QIU19_05510 [WGU69215.1]
  QIU19_03170 (fragment) [WGU68924.1]
GT4
  QIU19_03210 (fragment) [WGU68931.1]
  QIU19_03195 (fragment) [WGU68928.1]
  QIU19_12825 [WGU68158.1]
  QIU19_03255 (fragment) [WGU68938.1]
  QIU19_10115 [WGU67799.1]
  QIU19_03200 (fragment) [WGU68929.1]
GT5
  QIU19_07500 (fragment) [WGU69461.1]
GT8
  QIU19_03145 [WGU68920.1]
GT9
  QIU19_11720 [WGU69537.1]
GT119
  QIU19_02190 (RodA) [WGU68785.1]
CE4
  QIU19_07805 [WGU67494.1]
CBM32
  QIU19_14560 [WGU68403.1]
  QIU19_14555 [WGU68402.1]
CBM50
  QIU19_09485 [WGU67718.1]
CBM50+CBM50+CBM50+CBM50
  QIU19_13130 [WGU68195.1]

Name of this entry: Capnocytophaga canimorsus AUH_CC_2023_2.